# KN538695.1_FG001 targets

Organism: Oryza longistaminata
Source: PlantRegMap
Method: promoter motif matches that lie in conserved elements or pass the FunTFBS conservation filter

Targets with a functional binding site (FunTFBS) (20):
KN540847.1_FG001, KN539730.1_FG006, KN539262.1_FG008, KN538805.1_FG038, KN538972.1_FG001, KN538756.1_FG050, KN539737.1_FG002, KN541930.1_FG001, KN539025.1_FG012, KN540288.1_FG002, KN542234.1_FG002, KN540382.1_FG005, KN540589.1_FG001, KN542294.1_FG001, KN539471.1_FG001, KN539453.1_FG011, KN540480.1_FG002, KN539740.1_FG001, KN539359.1_FG008, KN539416.1_FG003

Targets with a motif in a conserved element (28):
KN539874.1_FG004, KN540696.1_FG002, KN539545.1_FG012, KN538686.1_FG163, KN539513.1_FG006, KN539498.1_FG010, KN538699.1_FG044, KN538691.1_FG138, KN539553.1_FG001, KN539057.1_FG004, KN542814.1_FG001, KN540017.1_FG002, KN540913.1_FG002, KN538798.1_FG029, KN539706.1_FG012, KN538693.1_FG100, KN541787.1_FG001, KN541828.1_FG001, KN539222.1_FG002, KN540121.1_FG001, KN538687.1_FG156, KN538858.1_FG007, KN539655.1_FG001, KN541400.1_FG001, KN539553.1_FG008,
KN539095.1_FG001, KN541509.1_FG004, KN540913.1_FG001
